Peroxisome - Spirosoma pollinicola
KEGG pathway spir04146
Organism: Spirosoma pollinicola (Prokaryotes > Bacteria > Bacteroidota > Spirosoma)
The steps and any description are KEGG's general ones. This genome's genes are matched to them by orthology.
Class: Cellular Processes > Transport and catabolism

[Genes]
  CWM47_16120: long-chain-fatty-acid--CoA ligase [K01897; EC 6.2.1.3]
  CWM47_19840: long-chain fatty acid--CoA ligase [K01897; EC 6.2.1.3]
  CWM47_22855: hypothetical protein [K01897; EC 6.2.1.3]
  CWM47_24000: isocitrate dehydrogenase (NADP(+)) [K00031; EC 1.1.1.42]
  CWM47_18050: hydroxymethylglutaryl-CoA lyase [K01640; EC 4.1.3.4]
  CWM47_21885: catalase HPII [K03781; EC 1.11.1.6]
  CWM47_30335: catalase [K03781; EC 1.11.1.6]
  CWM47_14765: superoxide dismutase [K04564; EC 1.15.1.1]
  CWM47_19880: superoxide dismutase [K04564; EC 1.15.1.1]
